# C5-Branched dibasic acid metabolism - Methylobacterium sp. 4-46
KEGG pathway met00660
Organism: Methylobacterium sp. 4-46 (Prokaryotes > Bacteria > Alphaproteobacteria > Methylobacterium)
Genes are placed on KEGG's reference pathway by orthology. The organism may not use every step.
Class: Metabolism > Carbohydrate metabolism

Isoleucine biosynthesis, pyruvate => 2-oxobutanoate (module M00535, partly present)
1. Pyruvate => (R)-2-Methylmalate. Reaction R07399. No gene is listed for this step.
2. (R)-2-Methylmalate <=> 2-Methylmaleate. (R)-2-Methylmalate <=> 2-Methylmaleate + H2O (R03896, EC 4.2.1.35). Catalysed by 3-isopropylmalate/(R)-2-methylmalate dehydratase large subunit: M446_0819, M446_1938; 3-isopropylmalate/(R)-2-methylmalate dehydratase small subunit: M446_0040, M446_1939.
3. 2-Methylmaleate <=> D-erythro-3-Methylmalate. 2-Methylmaleate + H2O <=> D-erythro-3-Methylmalate (R03898, EC 4.2.1.35). Catalysed by 3-isopropylmalate/(R)-2-methylmalate dehydratase large subunit: M446_0819, M446_1938; 3-isopropylmalate/(R)-2-methylmalate dehydratase small subunit: M446_0040, M446_1939.
4. D-erythro-3-Methylmalate <=> 2-Oxobutanoate. 2-Oxobutanoate + CO2 + NADH + H+ <=> D-erythro-3-Methylmalate + NAD+ (R00994, EC 1.1.1.85). Catalysed by 3-isopropylmalate dehydrogenase: M446_6646.

Further reactions
Pyruvate => Parapyruvate. Parapyruvate <=> 2 Pyruvate (R00008, EC 4.1.3.17). Catalysed by 4-hydroxy-4-methyl-2-oxoglutarate aldolase: M446_1837.
Pyruvate => (S)-2-Acetolactate. (S)-2-Acetolactate + CO2 <=> 2 Pyruvate (R00226, EC 2.2.1.6). Catalysed by acetolactate synthase I/II/III large subunit: M446_0239, M446_0778, M446_1643, M446_2713, M446_6522, M446_7024; acetolactate synthase I/III small subunit: M446_0238.
Propanoyl-CoA + Glyoxylate <=> L-erythro-3-Methylmalyl-CoA (R00934, EC 4.1.3.24). Catalysed by malyl-CoA/(S)-citramalyl-CoA lyase: M446_6315, M446_6559.
L-erythro-3-Methylmalyl-CoA <=> 2-Methylfumaryl-CoA. L-erythro-3-Methylmalyl-CoA <=> 2-Methylfumaryl-CoA + H2O (R05076, EC 4.2.1.148). Catalysed by 2-methylfumaryl-CoA hydratase: M446_3940.
Itaconate <=> Itaconyl-CoA. ATP + Itaconate + CoA <=> ADP + Orthophosphate + Itaconyl-CoA (R02404, EC 6.2.1.5). Catalysed by succinyl-CoA synthetase alpha subunit: M446_2163; succinyl-CoA synthetase beta subunit: M446_2162.
Itaconyl-CoA <=> Itaconate. Succinyl-CoA + Itaconate <=> Succinate + Itaconyl-CoA (R02407, EC 2.8.3.-). Catalysed by itaconate CoA-transferase: M446_5231.
(3S)-Citramalyl-CoA <=> Pyruvate. (3S)-Citramalyl-CoA <=> Acetyl-CoA + Pyruvate (R00237, EC 4.1.3.25). Catalysed by malyl-CoA/(S)-citramalyl-CoA lyase: M446_6315, M446_6559.
(S)-2-Methylmalate <=> (3S)-Citramalyl-CoA. Succinyl-CoA + (S)-2-Methylmalate <=> Succinate + (3S)-Citramalyl-CoA (R03154, EC 2.8.3.22). Catalysed by itaconate CoA-transferase: M446_5231.
